A pathway in Mus musculus.

Interactions (the order is not curated; it follows the arrows of the diagram):
1. Substrate leads to Substrate-O
2. O₂ -- NADP+:FAD-OOH complex
3. NADP+:FAD-OOH complex leads to NADP+:FAD-OH complex (promoted by Fmo2:Fmo3:Fmo1:Fmo5:Fmo4 complex)
4. NADP+:FAD-OH complex leads to H₂O
5. NADP+:FAD-OH complex leads to NADP+:FAD complex (promoted by Fmo2:Fmo3:Fmo1:Fmo5:Fmo4 complex)
6. NADP+:FAD complex leads to NADP+
7. NADP+:FAD complex leads to FAD (promoted by Fmo2:Fmo3:Fmo1:Fmo5:Fmo4 complex)
8. FAD leads to NADP+:FADH2 complex (promoted by Fmo2:Fmo3:Fmo1:Fmo5:Fmo4 complex)
9. NADP+:FADH2 complex leads to NADP+:FAD-OOH complex (promoted by Fmo2:Fmo3:Fmo1:Fmo5:Fmo4 complex)
10. NADP+:FADH2 complex -- NADPH
11. H⁺ -- NADP+:FADH2 complex

Genes and proteins (5): Fmo2, Fmo3, Fmo1, Fmo5, Fmo4

Metabolites: H₂O (HMDB0002111), NADP+ (HMDB0000217), O₂ (HMDB0001377), FAD-OH (PubChem-compound 4369241), NADPH (HMDB0000221), FAD (HMDB0001248), FADH2 (CHEBI:17877), FAD-OOH, H⁺ (CHEBI:15378)

This is the pathway: Catalytic cycle of mammalian flavin-containing monooxygenases (FMOs)
Mus musculus pathway, WikiPathways WP688
This pathway was inferred from Homo sapiens pathway WP688.gpml (WP688_r141041) with a 100.0% conversion rate.
Classified as: cellular detoxification pathway

Flavin-containing monooxygenases are a group of enzymes that catalyze the oxygenation of substrates, mostly soft nucleophiles via the cofactor flavin. In the catalytic cycle, FMO binds to NADPH and to FAD, causing the reduction of FAD to FADH2. Next, molecular oxygen binds to the complex and is reduced to a hydroperoxide form, called 4a-hydroperoxyflavin. This complex is stable in the absence of a substrate. When a substrate is present, the distal O-atom of the complex is transferred to the substrate yielding an oxygenated product and leaving the flavincomplex 4a-hydroxyflavin that breaks down releasing water. At the end of the cycle, NADP+ is released resulting in FAD as the flavin form to start a next cycle.  
In contrast to cytochrome P450 enzymes, FMOs are generally not induced or inhibited by xenobiotic substances. The five human FMOs are tissue specific: FMO1 is present in the human fetal liver and the adult kidney, FMO2 is present in the lung and FMO3 is present in the adult liver.

Diagram labels: Endoplasmic reticulum
Notes on components:
- FAD-OOH: Hydroperoxyflavone
References:
- Cashman JR et al. (2006) Human flavin-containing monooxygenases. Annu Rev Pharmacol Toxicol. PMID 16402899
- Hines RN et al. (1994) The mammalian flavin-containing monooxygenases: molecular characterization and regulation of expression. Toxicol Appl Pharmacol. PMID 8128486
- Ziegler DM (1990) Flavin-containing monooxygenases: enzymes adapted for multisubstrate specificity. Trends Pharmacol Sci. PMID 2203193
- Elfarra AA et al. (2005) Potential roles of flavin-containing monooxygenases in sulfoxidation reactions of l-methionine, N-acetyl-l-methionine and peptides containing l-methionine. Biochim Biophys Acta. PMID 15680226
- Poulsen LL et al. (1995) Multisubstrate flavin-containing monooxygenases: applications of mechanism to specificity. Chem Biol Interact. PMID 7720105
- Phillips IR et al. (2008) Flavin-containing monooxygenases: mutations, disease and drug response. Trends Pharmacol Sci. PMID 18423897
- Krueger SK et al. (2005) Mammalian flavin-containing monooxygenases: structure/function, genetic polymorphisms and role in drug metabolism. Pharmacol Ther. PMID 15922018
- Cashman JR (2005) Some distinctions between flavin-containing and cytochrome P450 monooxygenases. Biochem Biophys Res Commun. PMID 16112078